Organism: Quercus lobata
Source: MapMan bin assignment (PLAZA 5.0)

Genes assigned to this bin (1):
- KU80 (Ku80 family protein)

MapMan bin: DNA damage response > nonhomologous end-joining (NHEJ) repair > Ku70-Ku80 helicase complex > component KU80
Identifier: 14.4.1.2
Parent bin: DNA damage response > nonhomologous end-joining (NHEJ) repair > Ku70-Ku80 helicase complex
